One subsystem of EMBL GEMs Desulfotomaculum thermosubterraneum DSM 16057, a genome-scale metabolic model of Desulfotomaculum thermosubterraneum DSM 16057: 111 reactions and 38 genes.
The model file names no subsystems; reactions are grouped by the subsystem or pathway that their identifiers have in BiGG, VMH, KEGG or MetaCyc, so a group may be only a fragment of its pathway.

1. 3-oxoacyl-[acyl-carrier-protein] reductase (n-C4:0), EC 1.1.1.100
   Acetoacetyl-ACP + H+ + Nicotinamide adenine dinucleotide phosphate - reduced <-> (3R)-3-Hydroxyacyl-[acyl-carrier protein] + Nicotinamide adenine dinucleotide phosphate  (cytosol)
   Genes: WP_072867892.1 or WP_072868053.1

2. 3-hydroxyacyl-[acyl-carrier-protein] dehydratase (n-C4:0), EC 4.2.1.58
   (3R)-3-Hydroxyacyl-[acyl-carrier protein] -> But-2-enoyl-[acyl-carrier protein] + H2O  (cytosol)

3. Enoyl-[acyl-carrier-protein] reductase (NADH) (n-C4:0), EC 2.3.1.-
   But-2-enoyl-[acyl-carrier protein] + H+ + Nicotinamide adenine dinucleotide - reduced -> Butyryl-ACP (n-C4:0ACP) + Nicotinamide adenine dinucleotide  (cytosol)
   Genes: WP_072868056.1

4. 3-oxoacyl-[acyl-carrier-protein] synthase (n-C6:0), EC 2.3.1.86
   Butyryl-ACP (n-C4:0ACP) + H+ + Malonyl-[acyl-carrier protein] -> 3-Oxohexanoyl-[acyl-carrier protein] + Acyl carrier protein + CO2  (cytosol)
   Genes: WP_072866784.1 or WP_072868051.1 or WP_072868058.1

5. 3-oxoacyl-[acyl-carrier-protein] reductase (n-C6:0), EC 2.3.1.86
   3-Oxohexanoyl-[acyl-carrier protein] + H+ + Nicotinamide adenine dinucleotide phosphate - reduced <-> (R)-3-Hydroxyhexanoyl-[acyl-carrier protein] + Nicotinamide adenine dinucleotide phosphate  (cytosol)
   Genes: WP_072867892.1 or WP_072868053.1

6. 3-hydroxyacyl-[acyl-carrier-protein] dehydratase (n-C6:0), EC 4.2.1.59
   (R)-3-Hydroxyhexanoyl-[acyl-carrier protein] -> H2O + Trans-Hex-2-enoyl-[acyl-carrier protein]  (cytosol)

7. Enoyl-[acyl-carrier-protein] reductase (NADH) (n-C6:0), EC 2.3.1.-
   H+ + Nicotinamide adenine dinucleotide - reduced + Trans-Hex-2-enoyl-[acyl-carrier protein] -> Hexanoyl-ACP (n-C6:0ACP) + Nicotinamide adenine dinucleotide  (cytosol)
   Genes: WP_072868056.1

8. 3-oxoacyl-[acyl-carrier-protein] synthase (n-C8:0), EC 2.3.1.86
   H+ + Hexanoyl-ACP (n-C6:0ACP) + Malonyl-[acyl-carrier protein] -> 3-Oxooctanoyl-[acyl-carrier protein] + Acyl carrier protein + CO2  (cytosol)
   Genes: WP_072866784.1 or WP_072868051.1 or WP_072868058.1

9. 3-oxoacyl-[acyl-carrier-protein] reductase (n-C8:0), EC 2.3.1.86
   3-Oxooctanoyl-[acyl-carrier protein] + H+ + Nicotinamide adenine dinucleotide phosphate - reduced <-> (R)-3-Hydroxyoctanoyl-[acyl-carrier protein] + Nicotinamide adenine dinucleotide phosphate  (cytosol)
   Genes: WP_072867892.1 or WP_072868053.1

10. 3-hydroxyacyl-[acyl-carrier-protein] dehydratase (n-C8:0), EC 4.2.1.59
   (R)-3-Hydroxyoctanoyl-[acyl-carrier protein] -> H2O + Trans-Oct-2-enoyl-[acyl-carrier protein]  (cytosol)

11. Enoyl-[acyl-carrier-protein] reductase (NADH) (n-C8:0), EC 2.3.1.-
   H+ + Nicotinamide adenine dinucleotide - reduced + Trans-Oct-2-enoyl-[acyl-carrier protein] -> Nicotinamide adenine dinucleotide + Octanoyl-ACP (n-C8:0ACP)  (cytosol)
   Genes: WP_072868056.1

12. 3-oxoacyl-[acyl-carrier-protein] synthase (n-C10:0), EC 2.3.1.86
   H+ + Malonyl-[acyl-carrier protein] + Octanoyl-ACP (n-C8:0ACP) -> 3-Oxodecanoyl-[acyl-carrier protein] + Acyl carrier protein + CO2  (cytosol)
   Genes: WP_072866784.1 or WP_072868051.1 or WP_072868058.1

13. 3-oxoacyl-[acyl-carrier-protein] reductase (n-C10:0), EC 2.3.1.86
   3-Oxodecanoyl-[acyl-carrier protein] + H+ + Nicotinamide adenine dinucleotide phosphate - reduced <-> (R)-3-Hydroxydecanoyl-[acyl-carrier protein] + Nicotinamide adenine dinucleotide phosphate  (cytosol)
   Genes: WP_072867892.1 or WP_072868053.1

14. 3-hydroxyacyl-[acyl-carrier-protein] dehydratase (n-C10:0), EC 4.2.1.59
   (R)-3-Hydroxydecanoyl-[acyl-carrier protein] -> H2O + Trans-Dec-2-enoyl-[acyl-carrier protein]  (cytosol)

15. Enoyl-[acyl-carrier-protein] reductase (NADH) (n-C10:0), EC 2.3.1.-
   H+ + Nicotinamide adenine dinucleotide - reduced + Trans-Dec-2-enoyl-[acyl-carrier protein] -> Decanoyl-ACP (n-C10:0ACP) + Nicotinamide adenine dinucleotide  (cytosol)
   Genes: WP_072868056.1

16. 3-oxoacyl-[acyl-carrier-protein] synthase (n-C12:0), EC 2.3.1.86
   Decanoyl-ACP (n-C10:0ACP) + H+ + Malonyl-[acyl-carrier protein] -> 3-Oxododecanoyl-[acyl-carrier protein] + Acyl carrier protein + CO2  (cytosol)
   Genes: WP_072866784.1 or WP_072868051.1 or WP_072868058.1

17. 3-oxoacyl-[acyl-carrier-protein] reductase (n-C12:0), EC 2.3.1.86
   3-Oxododecanoyl-[acyl-carrier protein] + H+ + Nicotinamide adenine dinucleotide phosphate - reduced <-> (R)-3-Hydroxydodecanoyl-[acyl-carrier protein] + Nicotinamide adenine dinucleotide phosphate  (cytosol)
   Genes: WP_072867892.1 or WP_072868053.1

18. 3-hydroxyacyl-[acyl-carrier-protein] dehydratase (n-C12:0), EC 4.2.1.59
   (R)-3-Hydroxydodecanoyl-[acyl-carrier protein] -> H2O + Trans-Dodec-2-enoyl-[acyl-carrier protein]  (cytosol)

19. Enoyl-[acyl-carrier-protein] reductase (NADH) (n-C12:0), EC 2.3.1.-
   H+ + Nicotinamide adenine dinucleotide - reduced + Trans-Dodec-2-enoyl-[acyl-carrier protein] -> Dodecanoyl-ACP (n-C12:0ACP) + Nicotinamide adenine dinucleotide  (cytosol)
   Genes: WP_072868056.1

20. 3-oxoacyl-[acyl-carrier-protein] synthase (n-C14:0), EC 2.3.1.86
   Dodecanoyl-ACP (n-C12:0ACP) + H+ + Malonyl-[acyl-carrier protein] -> 3-Oxotetradecanoyl-[acyl-carrier protein] + Acyl carrier protein + CO2  (cytosol)
   Genes: WP_072866784.1 or WP_072868051.1 or WP_072868058.1

21. 3-oxoacyl-[acyl-carrier-protein] reductase (n-C14:0), EC 2.3.1.86
   3-Oxotetradecanoyl-[acyl-carrier protein] + H+ + Nicotinamide adenine dinucleotide phosphate - reduced <-> (R)-3-Hydroxytetradecanoyl-[acyl-carrier protein] + Nicotinamide adenine dinucleotide phosphate  (cytosol)
   Genes: WP_072867892.1 or WP_072868053.1

22. 3-hydroxyacyl-[acyl-carrier-protein] dehydratase (n-C14:0), EC 4.2.1.59
   (R)-3-Hydroxytetradecanoyl-[acyl-carrier protein] -> H2O + Trans-Tetradec-2-enoyl-[acyl-carrier protein]  (cytosol)

23. Enoyl-[acyl-carrier-protein] reductase (NADH) (n-C14:0), EC 2.3.1.-
   H+ + Nicotinamide adenine dinucleotide - reduced + Trans-Tetradec-2-enoyl-[acyl-carrier protein] -> Myristoyl-ACP (n-C14:0ACP) + Nicotinamide adenine dinucleotide  (cytosol)
   Genes: WP_072868056.1

24. 3-oxoacyl-[acyl-carrier-protein] synthase (n-C16:0), EC 2.3.1.86
   H+ + Malonyl-[acyl-carrier protein] + Myristoyl-ACP (n-C14:0ACP) -> 3-Oxohexadecanoyl-[acyl-carrier protein] + Acyl carrier protein + CO2  (cytosol)
   Genes: WP_072866784.1 or WP_072868051.1 or WP_072868058.1

25. 3-oxoacyl-[acyl-carrier-protein] reductase (n-C16:0), EC 2.3.1.86
   3-Oxohexadecanoyl-[acyl-carrier protein] + H+ + Nicotinamide adenine dinucleotide phosphate - reduced <-> R-3-hydroxypalmitoyl-[acyl-carrier protein] + Nicotinamide adenine dinucleotide phosphate  (cytosol)
   Genes: WP_072867892.1 or WP_072868053.1

26. 3-hydroxyacyl-[acyl-carrier-protein] dehydratase (n-C16:0), EC 4.2.1.59
   R-3-hydroxypalmitoyl-[acyl-carrier protein] -> H2O + Trans-Hexadec-2-enoyl-[acyl-carrier protein]  (cytosol)

27. Enoyl-[acyl-carrier-protein] reductase (NADH) (n-C16:0), EC 1.3.1.9
   H+ + Nicotinamide adenine dinucleotide - reduced + Trans-Hexadec-2-enoyl-[acyl-carrier protein] -> Nicotinamide adenine dinucleotide + Palmitoyl-ACP (n-C16:0ACP)  (cytosol)
   Genes: WP_072868056.1

28. 3-oxoacyl-[acyl-carrier-protein] synthase (n-C18:0), EC 2.3.1.41
   H+ + Malonyl-[acyl-carrier protein] + Palmitoyl-ACP (n-C16:0ACP) -> 3-Oxooctadecanoyl-[acyl-carrier protein] + Acyl carrier protein + CO2  (cytosol)
   Genes: WP_072866784.1 or WP_072868051.1 or WP_072868058.1

29. 3-oxoacyl-[acyl-carrier-protein] reductase (n-C18:0), EC 1.1.1.100
   3-Oxooctadecanoyl-[acyl-carrier protein] + H+ + Nicotinamide adenine dinucleotide phosphate - reduced <-> (R)-3-Hydroxyoctadecanoyl-[acyl-carrier protein] + Nicotinamide adenine dinucleotide phosphate  (cytosol)
   Genes: WP_072867892.1 or WP_072868053.1

30. 3-hydroxyacyl-[acyl-carrier-protein] dehydratase (n-C18:0), EC 4.2.1.61
   (R)-3-Hydroxyoctadecanoyl-[acyl-carrier protein] -> H2O + Trans-octadec-2-enoyl-[acyl-carrier protein]  (cytosol)

31. Enoyl-[acyl-carrier-protein] reductase (NADH) (n-C18:0), EC 1.3.1.9
   H+ + Nicotinamide adenine dinucleotide - reduced + Trans-octadec-2-enoyl-[acyl-carrier protein] -> Nicotinamide adenine dinucleotide + Octadecanoyl-ACP (n-C18:0ACP)  (cytosol)
   Genes: WP_072868056.1

32. Acyl-[acyl-carrier-protein] synthetase  (n-C14:1), EC 6.2.1.20
   Acyl carrier protein + ATP + Tetradecenoate (n-C14:1) -> AMP + Diphosphate + Cis-tetradec-7-enoyl-[acyl-carrier protein] (n-C14:1)  (cytosol)

33. 3-oxoacyl-[acyl-carrier-protein] synthase (n-C16:1), EC 2.3.1.41
   H+ + Malonyl-[acyl-carrier protein] + Cis-tetradec-7-enoyl-[acyl-carrier protein] (n-C14:1) -> 3-oxo-cis-palm-9-eoyl-[acyl-carrier protein] + Acyl carrier protein + CO2  (cytosol)
   Genes: WP_072868051.1 or WP_072868058.1

34. 3-oxoacyl-[acyl-carrier-protein] reductase (n-C16:1), EC 1.1.1.100
   3-oxo-cis-palm-9-eoyl-[acyl-carrier protein] + H+ + Nicotinamide adenine dinucleotide phosphate - reduced -> (R)-3-hydroxy-cis-palm-9-eoyl-[acyl-carrier protein] + Nicotinamide adenine dinucleotide phosphate  (cytosol)
   Genes: WP_072867892.1 or WP_072868053.1

35. 3-hydroxyacyl-[acyl-carrier-protein] dehydratase (n-C16:1), EC 4.2.1.61
   (R)-3-hydroxy-cis-palm-9-eoyl-[acyl-carrier protein] -> H2O + Trans-3-cis-9-palmitoleoyl-[acyl-carrier protein]  (cytosol)

36. Enoyl-[acyl-carrier-protein] reductase (NADH) (n-C16:1), EC 1.3.1.9
   H+ + Nicotinamide adenine dinucleotide - reduced + Trans-3-cis-9-palmitoleoyl-[acyl-carrier protein] -> Cis-hexadec-9-enoyl-[acyl-carrier protein] (n-C16:1) + Nicotinamide adenine dinucleotide  (cytosol)
   Genes: WP_072868056.1

37. 3-oxoacyl-[acyl-carrier-protein] synthase (n-C18:1), EC 2.3.1.179
   H+ + Cis-hexadec-9-enoyl-[acyl-carrier protein] (n-C16:1) + Malonyl-[acyl-carrier protein] -> 3-oxo-cis-vacc-11-enoyl-[acyl-carrier protein] + Acyl carrier protein + CO2  (cytosol)
   Genes: WP_072866784.1 or WP_072868051.1 or WP_072868058.1

38. 3-oxoacyl-[acyl-carrier-protein] reductase (n-C18:1), EC 1.1.1.100
   3-oxo-cis-vacc-11-enoyl-[acyl-carrier protein] + H+ + Nicotinamide adenine dinucleotide phosphate - reduced -> (R)-3-hydroxy-cis-vacc-11-enoyl-[acyl-carrier protein] + Nicotinamide adenine dinucleotide phosphate  (cytosol)
   Genes: WP_072867892.1 or WP_072868053.1

39. 3-hydroxyacyl-[acyl-carrier-protein] dehydratase (n-C18:1), EC 4.2.1.61
   (R)-3-hydroxy-cis-vacc-11-enoyl-[acyl-carrier protein] -> H2O + Trans-3-cis-11-vacceoyl-[acyl-carrier protein]  (cytosol)

40. Enoyl-[acyl-carrier-protein] reductase (NADH) (n-C18:1), EC 1.3.1.9
   H+ + Nicotinamide adenine dinucleotide - reduced + Trans-3-cis-11-vacceoyl-[acyl-carrier protein] -> Nicotinamide adenine dinucleotide + Cis-octadec-11-enoyl-[acyl-carrier protein] (n-C18:1)  (cytosol)
   Genes: WP_072868056.1

41. Acyl-[acyl-carrier-protein] synthetase  (n-C16:0), EC 6.2.1.20
   Acyl carrier protein + ATP + Hexadecanoate (n-C16:0) -> AMP + Palmitoyl-ACP (n-C16:0ACP) + Diphosphate  (cytosol)

42. Acyl-[acyl-carrier-protein] synthetase  (n-C12:0), EC 6.2.1.
   Acyl carrier protein + ATP + Dodecanoate (n-C12:0) -> AMP + Dodecanoyl-ACP (n-C12:0ACP) + Diphosphate  (cytosol)

43. Trans-2-decenoyl-ACP isomerase
   Trans-Dec-2-enoyl-[acyl-carrier protein] <-> Cis-dec-3-enoyl-[acyl-carrier protein] (n-C10:1)  (cytosol)

44. 3-oxoacyl-[acyl-carrier-protein] synthase (n-C12:1), EC 2.3.1.41
   Cis-dec-3-enoyl-[acyl-carrier protein] (n-C10:1) + H+ + Malonyl-[acyl-carrier protein] -> 3-oxo-cis-dodec-5-enoyl-[acyl-carrier protein] + Acyl carrier protein + CO2  (cytosol)
   Genes: WP_072868051.1 or WP_072868058.1

45. 3-oxoacyl-[acyl-carrier-protein] reductase (n-C12:1), EC 1.1.1.100
   3-oxo-cis-dodec-5-enoyl-[acyl-carrier protein] + H+ + Nicotinamide adenine dinucleotide phosphate - reduced -> (R)-3-hydroxy-cis-dodec-5-enoyl-[acyl-carrier protein] + Nicotinamide adenine dinucleotide phosphate  (cytosol)
   Genes: WP_072867892.1 or WP_072868053.1

46. 3-hydroxyacyl-[acyl-carrier-protein] dehydratase (n-C12:1), EC 4.2.1.61
   (R)-3-hydroxy-cis-dodec-5-enoyl-[acyl-carrier protein] -> H2O + Trans-3-cis-5-dodecenoyl-[acyl-carrier protein]  (cytosol)

47. Enoyl-[acyl-carrier-protein] reductase (NADH) (n-C12:1), EC 1.3.1.9
   H+ + Nicotinamide adenine dinucleotide - reduced + Trans-3-cis-5-dodecenoyl-[acyl-carrier protein] -> Cis-dodec-5-enoyl-[acyl-carrier protein] (n-C12:1) + Nicotinamide adenine dinucleotide  (cytosol)
   Genes: WP_072868056.1

48. 3-oxoacyl-[acyl-carrier-protein] synthase (n-C14:1), EC 2.3.1.41
   Cis-dodec-5-enoyl-[acyl-carrier protein] (n-C12:1) + H+ + Malonyl-[acyl-carrier protein] -> 3-oxo-cis-myristol-7-eoyl-[acyl-carrier protein] + Acyl carrier protein + CO2  (cytosol)
   Genes: WP_072868051.1 or WP_072868058.1

49. 3-oxoacyl-[acyl-carrier-protein] reductase (n-C14:1), EC 1.1.1.100
   3-oxo-cis-myristol-7-eoyl-[acyl-carrier protein] + H+ + Nicotinamide adenine dinucleotide phosphate - reduced -> (R)-3-hydroxy-cis-myristol-7-eoyl-[acyl-carrier protein] + Nicotinamide adenine dinucleotide phosphate  (cytosol)
   Genes: WP_072867892.1 or WP_072868053.1

50. 3-hydroxyacyl-[acyl-carrier-protein] dehydratase (n-C14:1), EC 4.2.1.61
   (R)-3-hydroxy-cis-myristol-7-eoyl-[acyl-carrier protein] -> H2O + Trans-3-cis-7-myristoleoyl-[acyl-carrier protein]  (cytosol)

51. Enoyl-[acyl-carrier-protein] reductase (NADH) (n-C14:1), EC 1.3.1.9
   H+ + Nicotinamide adenine dinucleotide - reduced + Trans-3-cis-7-myristoleoyl-[acyl-carrier protein] -> Nicotinamide adenine dinucleotide + Cis-tetradec-7-enoyl-[acyl-carrier protein] (n-C14:1)  (cytosol)
   Genes: WP_072868056.1

52. D-alanine-D-alanine ligase (reversible), EC 6.3.2.4
   2 D-Alanine + ATP <-> ADP + D-Alanyl-D-alanine + H+ + Phosphate  (cytosol)
   Genes: WP_072868721.1

53. UDP-N-acetylmuramoyl-L-alanyl-D-glutamyl-meso-2,6-diaminopimeloyl-D-alanyl-D-alanine synthetase, EC 6.3.2.10
   D-Alanyl-D-alanine + ATP + UDP-N-acetylmuramoyl-L-alanyl-D-gamma-glutamyl-meso-2,6-diaminopimelate -> ADP + H+ + Phosphate + UDP-N-acetylmuramoyl-L-alanyl-D-glutamyl-meso-2,6-diaminopimeloyl-D-alanyl-D-alanine  (cytosol)
   Genes: WP_072867315.1

54. Phospho-N-acetylmuramoyl-pentapeptide-transferase (meso-2,6-diaminopimelate), EC 2.7.8.13
   Undecaprenyl phosphate + UDP-N-acetylmuramoyl-L-alanyl-D-glutamyl-meso-2,6-diaminopimeloyl-D-alanyl-D-alanine -> Undecaprenyl-diphospho-N-acetylmuramoyl-L-alanyl-D-glutamyl-meso-2,6-diaminopimeloyl-D-alanyl-D-alanine + UMP  (cytosol)
   Genes: WP_072867378.1

55. UDP-N-acetylglucosamine-N-acetylmuramyl-(pentapeptide)pyrophosphoryl-undecaprenol N-acetylglucosamine transferase, EC 2.4.1.227
   UDP-N-acetyl-D-glucosamine + Undecaprenyl-diphospho-N-acetylmuramoyl-L-alanyl-D-glutamyl-meso-2,6-diaminopimeloyl-D-alanyl-D-alanine -> H+ + Undecaprenyl-diphospho-N-acetylmuramoyl-(N-acetylglucosamine)-L-ala-D-glu-meso-2,6-diaminopimeloyl-D-ala-D-ala + UDP  (cytosol)
   Genes: WP_072867000.1 or WP_072867318.1

56. PBP substrate translocator
   Undecaprenyl-diphospho-N-acetylmuramoyl-(N-acetylglucosamine)-L-ala-D-glu-meso-2,6-diaminopimeloyl-D-ala-D-ala [cytosol] <-> Undecaprenyl-diphospho-N-acetylmuramoyl-(N-acetylglucosamine)-L-ala-D-glu-meso-2,6-diaminopimeloyl-D-ala-D-ala [extracellular space]
   Genes: WP_072867323.1

57. Murein polymerizing transglycosylase 2 (three linked units)
   Two linked disacharide pentapeptide murein units (uncrosslinked, middle of chain) + Undecaprenyl-diphospho-N-acetylmuramoyl-(N-acetylglucosamine)-L-ala-D-glu-meso-2,6-diaminopimeloyl-D-ala-D-ala -> H+ + Three linked disacharide pentapeptide murein units (uncrosslinked, middle of chain) + Undecaprenyl diphosphate  (extracellular space)
   Genes: WP_072868288.1

58. Murein crosslinking transpeptidase 1A:(A2pm->D-ala) (periplasm)
   Three linked disacharide pentapeptide murein units (uncrosslinked, middle of chain) -> 2 D-Alanine + Three disacharide linked murein units (pentapeptide crosslinked tetrapeptide (A2pm->D-ala) tetrapeptide corsslinked tetrapeptide (A2pm->D-ala)) (middle of chain)  (extracellular space)
   Genes: WP_072868288.1

59. Murein D,D-carboxypeptidase (murein5px4px4p) (periplasm), EC 3.4.16.4
   H2O + Three disacharide linked murein units (pentapeptide crosslinked tetrapeptide (A2pm->D-ala) tetrapeptide corsslinked tetrapeptide (A2pm->D-ala)) (middle of chain) -> D-Alanine + Three disacharide linked murein units (tetrapeptide crosslinked tetrapeptide (A2pm->D-ala) & tetrapeptide corsslinked tetrapeptide (A2pm->D-ala)) (middle of chain)  (extracellular space)
   Genes: WP_072869275.1

60. Undecaprenyl-diphosphatase (periplasm)
   H2O + Undecaprenyl diphosphate -> H+ + Phosphate + Undecaprenyl phosphate  (extracellular space)
   Genes: WP_072867027.1

61. Murein polymerizing transglycosylase
   2 Undecaprenyl-diphospho-N-acetylmuramoyl-(N-acetylglucosamine)-L-ala-D-glu-meso-2,6-diaminopimeloyl-D-ala-D-ala -> 2 H+ + Two linked disacharide pentapeptide murein units (uncrosslinked, middle of chain) + 2 Undecaprenyl diphosphate  (extracellular space)
   Genes: WP_072868288.1

62. Murein crosslinking transpeptidase 1A:(A2pm->D-ala) (periplasm)
   Two linked disacharide pentapeptide murein units (uncrosslinked, middle of chain) -> D-Alanine + Two disacharide linked murein units, pentapeptide crosslinked tetrapeptide (A2pm->D-ala) (middle of chain)  (extracellular space)
   Genes: WP_072868288.1

63. Murein D,D-carboxypeptidase (murein5px4p) (periplasm), EC 3.4.16.4
   H2O + Two disacharide linked murein units, pentapeptide crosslinked tetrapeptide (A2pm->D-ala) (middle of chain) -> D-Alanine + Two disacharide linked murein units, tetrapeptide corsslinked tetrapeptide (A2pm->D-ala) (middle of chain)  (extracellular space)
   Genes: WP_072869275.1

64. Murein crosslinking transpeptidase 1B:(A2pm->A2pm) (periplasm)
   Two linked disacharide pentapeptide murein units (uncrosslinked, middle of chain) -> D-Alanyl-D-alanine + Two disacharide linked murein units, pentapeptide corsslinked tripeptide (A2pm->A2pm) (middle of chain)  (extracellular space)
   Genes: WP_072868288.1

65. Murein D,D-carboxypeptidase (murein5p5p) (periplasm), EC 3.4.16.4
   H2O + Two linked disacharide pentapeptide murein units (uncrosslinked, middle of chain) -> D-Alanine + Two linked disacharide pentapeptide and tetrapeptide murein units (uncrosslinked, middle of chain)  (extracellular space)
   Genes: WP_072869275.1

66. Murein D,D-carboxypeptidase (murein5p4p) (periplasm), EC 3.4.16.4
   H2O + Two linked disacharide pentapeptide and tetrapeptide murein units (uncrosslinked, middle of chain) -> D-Alanine + Two linked disacharide tetrapeptide murein units (uncrosslinked, middle of chain)  (extracellular space)
   Genes: WP_072869275.1

67. Fatty-acid-CoA ligase (decanoate transport via vectoral Co-A coupling)
   ATP [cytosol] + Coenzyme A [cytosol] + Decanoate (n-C10:0) [periplasm] + H+ [periplasm] -> AMP [cytosol] + Decanoyl-CoA (n-C10:0CoA) [cytosol] + H+ [cytosol] + Diphosphate [cytosol]
   Genes: WP_072868443.1 or WP_072870525.1

68. Fatty-acid-CoA ligase (dodecanoate transport via vectoral Co-A coupling)
   ATP [cytosol] + Coenzyme A [cytosol] + Dodecanoate (n-C12:0) [periplasm] + H+ [periplasm] -> AMP [cytosol] + Dodecanoyl-CoA (n-C12:0CoA) [cytosol] + H+ [cytosol] + Diphosphate [cytosol]
   Genes: WP_072868443.1 or WP_072870525.1

69. Fatty-acid-CoA thioesterase (dodecanoate), EC 3.1.2.2
   Dodecanoyl-CoA (n-C12:0CoA) + H2O -> Coenzyme A + Dodecanoate (n-C12:0) + H+  (cytosol)

70. Fatty-acid-CoA ligase (tetradecanoate transport via vectoral Co-A coupling)
   ATP [cytosol] + Coenzyme A [cytosol] + H+ [periplasm] + Tetradecanoate (n-C14:0) [periplasm] -> AMP [cytosol] + H+ [cytosol] + Diphosphate [cytosol] + Tetradecanoyl-CoA (n-C14:0CoA) [cytosol]
   Genes: WP_072868443.1 or WP_072870525.1

71. Fatty-acid-CoA ligase (tetradecenoate transport via vectoral Co-A coupling)
   ATP [cytosol] + Coenzyme A [cytosol] + H+ [periplasm] + Tetradecenoate (n-C14:1) [periplasm] -> AMP [cytosol] + H+ [cytosol] + Diphosphate [cytosol] + Tetradecenoyl-CoA (n-C14:1CoA) [cytosol]
   Genes: WP_072868443.1 or WP_072870525.1

72. Fatty-acid-CoA thioesterase (tetradecenoate)
   H2O + Tetradecenoyl-CoA (n-C14:1CoA) -> Coenzyme A + H+ + Tetradecenoate (n-C14:1)  (cytosol)

73. Fatty-acid-CoA ligase (hexadecanoate transport via vectoral Co-A coupling)
   ATP [cytosol] + Coenzyme A [cytosol] + H+ [periplasm] + Hexadecanoate (n-C16:0) [periplasm] -> AMP [cytosol] + H+ [cytosol] + Palmitoyl-CoA (n-C16:0CoA) [cytosol] + Diphosphate [cytosol]
   Genes: WP_072868443.1 or WP_072870525.1

74. Fatty-acid-CoA thioesterase (hexadecanoate), EC 3.1.2.22
   H2O + Palmitoyl-CoA (n-C16:0CoA) -> Coenzyme A + H+ + Hexadecanoate (n-C16:0)  (cytosol)

75. Fatty-acid-CoA ligase (hexadecenoate transport via vectoral Co-A coupling)
   ATP [cytosol] + Coenzyme A [cytosol] + H+ [periplasm] + Hexadecenoate (n-C16:1) [periplasm] -> AMP [cytosol] + H+ [cytosol] + Hexadecenoyl-CoA (n-C16:1CoA) [cytosol] + Diphosphate [cytosol]
   Genes: WP_072868443.1 or WP_072870525.1

76. Fatty-acid-CoA thioesterase (hexadecenoate)
   H2O + Hexadecenoyl-CoA (n-C16:1CoA) -> Coenzyme A + H+ + Hexadecenoate (n-C16:1)  (cytosol)

77. Fatty-acid-CoA ligase (octadecanoate transport via vectoral Co-A coupling)
   ATP [cytosol] + Coenzyme A [cytosol] + H+ [periplasm] + Octadecanoate (n-C18:0) [periplasm] -> AMP [cytosol] + H+ [cytosol] + Diphosphate [cytosol] + Stearoyl-CoA (n-C18:0CoA) [cytosol]
   Genes: WP_072868443.1 or WP_072870525.1

78. Fatty-acid-CoA thioesterase (octadecanoate), EC 3.1.2.2
   H2O + Stearoyl-CoA (n-C18:0CoA) -> Coenzyme A + H+ + Octadecanoate (n-C18:0)  (cytosol)

79. Fatty-acid-CoA ligase (octadecenoate transport via vectoral Co-A coupling)
   ATP [cytosol] + Coenzyme A [cytosol] + H+ [periplasm] + Octadecenoate (n-C18:1) [periplasm] -> AMP [cytosol] + H+ [cytosol] + Octadecenoyl-CoA (n-C18:1CoA) [cytosol] + Diphosphate [cytosol]
   Genes: WP_072868443.1 or WP_072870525.1

80. Fatty-acid-CoA thioesterase (octadecenoate)
   H2O + Octadecenoyl-CoA (n-C18:1CoA) -> Coenzyme A + H+ + Octadecenoate (n-C18:1)  (cytosol)

81. Fatty-acid-CoA ligase (hexanoate transport via vectoral Co-A coupling)
   ATP [cytosol] + Coenzyme A [cytosol] + H+ [periplasm] + Hexanoate (n-C6:0) [periplasm] -> AMP [cytosol] + H+ [cytosol] + Hexanoyl-CoA (n-C6:0CoA) [cytosol] + Diphosphate [cytosol]
   Genes: WP_072868443.1 or WP_072870525.1

82. Fatty-acid-CoA ligase (octanoate transport via vectoral Co-A coupling)
   ATP [cytosol] + Coenzyme A [cytosol] + H+ [periplasm] + Octanoate (n-C8:0) [periplasm] -> AMP [cytosol] + H+ [cytosol] + Octanoyl-CoA (n-C8:0CoA) [cytosol] + Diphosphate [cytosol]
   Genes: WP_072868443.1 or WP_072870525.1

83. Fatty-acid-CoA thioesterase (octanoate)
   H2O + Octanoyl-CoA (n-C8:0CoA) -> Coenzyme A + H+ + Octanoate (n-C8:0)  (cytosol)

84. Glucosamine-1-phosphate N-acetyltransferase, EC 2.3.1.157
   Acetyl-CoA + D-Glucosamine 1-phosphate -> N-Acetyl-D-glucosamine 1-phosphate + Coenzyme A + H+  (cytosol)
   Genes: WP_072867437.1

85. UDP-N-acetylglucosamine diphosphorylase, EC 2.7.7.23
   N-Acetyl-D-glucosamine 1-phosphate + H+ + UTP -> Diphosphate + UDP-N-acetyl-D-glucosamine  (cytosol)
   Genes: WP_072867437.1

86. UDP-N-acetylglucosamine 1-carboxyvinyltransferase, EC 2.5.1.7
   Phosphoenolpyruvate + UDP-N-acetyl-D-glucosamine -> Phosphate + UDP-N-acetyl-3-O-(1-carboxyvinyl)-D-glucosamine  (cytosol)
   Genes: WP_072867321.1 or WP_072867537.1

87. UDP-N-acetylenolpyruvoylglucosamine reductase, EC 1.3.1.98
   H+ + Nicotinamide adenine dinucleotide phosphate - reduced + UDP-N-acetyl-3-O-(1-carboxyvinyl)-D-glucosamine -> Nicotinamide adenine dinucleotide phosphate + UDP-N-acetylmuramate  (cytosol)
   Genes: WP_072867320.1

88. UDP-N-acetylmuramoyl-L-alanine synthetase, EC 6.3.2.8
   L-Alanine + ATP + UDP-N-acetylmuramate -> ADP + H+ + Phosphate + UDP-N-acetylmuramoyl-L-alanine  (cytosol)
   Genes: WP_072867319.1

89. UDP-N-acetylmuramoyl-L-alanyl-D-glutamate synthetase, EC 6.3.2.9
   ATP + D-Glutamate + UDP-N-acetylmuramoyl-L-alanine -> ADP + H+ + Phosphate + UDP-N-acetylmuramoyl-L-alanyl-D-glutamate  (cytosol)
   Genes: WP_072867316.1

90. UDP-N-acetylmuramoyl-L-alanyl-D-glutamyl-meso-2,6-diaminopimelate synthetase, EC 6.3.2.13
   Meso-2,6-Diaminoheptanedioate + ATP + UDP-N-acetylmuramoyl-L-alanyl-D-glutamate -> ADP + H+ + Phosphate + UDP-N-acetylmuramoyl-L-alanyl-D-gamma-glutamyl-meso-2,6-diaminopimelate  (cytosol)
   Genes: WP_072867314.1 or WP_072871486.1

91. Alpha-D-glucose cytidylyltransferase, EC 2.7.7.33
   CTP + D-Glucose 1-phosphate + H+ <-> Diphosphate + CDP-glucose  (cytosol)

92. CDP glucose 4 6 dehydratase, EC 4.2.1.45
   CDP-glucose -> H2O + CDP-4-dehydro-6-deoxy-D-glucose  (cytosol)

93. CDP 4 dehydro 6 deoxyglucose reductase
   H+ + Nicotinamide adenine dinucleotide - reduced + CDP-4-dehydro-6-deoxy-D-glucose -> H2O + Nicotinamide adenine dinucleotide + CDP-4-dehydro-3-6-dideoxy-D-glucose  (cytosol)

94. CDP abequose synthase
   H+ + Nicotinamide adenine dinucleotide - reduced + CDP-4-dehydro-3-6-dideoxy-D-glucose -> Nicotinamide adenine dinucleotide + CDP-abequose  (cytosol)

95. Abequosyl transferase
   CDP-abequose + Undecaprenyl diphosphate galactose-rhamnose-mannose -> CDP + H+ + Undecaprenyl diphosphate galactose-rhamnose-mannose-abequose  (cytosol)

96. O-antigen Acetyl-Transferase
   Acetyl-CoA + Undecaprenyl diphosphate galactose-rhamnose-mannose-abequose -> Coenzyme A + Undecaprenyl diphosphate galactose-rhamnose-mannose-abequose-acetyl  (cytosol)

97. Glucose-1-phosphate thymidylyltransferase, EC 2.7.7.24
   DTTP + D-Glucose 1-phosphate + H+ -> DTDPglucose + Diphosphate  (cytosol)
   Genes: WP_072868590.1

98. DTDPglucose 4,6-dehydratase, EC 4.2.1.46
   DTDPglucose -> DTDP-4-dehydro-6-deoxy-D-glucose + H2O  (cytosol)
   Genes: WP_072868184.1 or WP_072870485.1

99. DTDP-4-dehydrorhamnose 3,5-epimerase, EC 5.1.3.13
   DTDP-4-dehydro-6-deoxy-D-glucose -> DTDP-4-dehydro-6-deoxy-L-mannose  (cytosol)
   Genes: WP_072867418.1

100. UTP-glucose-1-phosphate uridylyltransferase (irreversible), EC 2.7.7.9
   D-Glucose 1-phosphate + H+ + UTP -> Diphosphate + UDPglucose  (cytosol)
   Genes: WP_072868179.1 or WP_072869597.1

101. UDPglucose 6-dehydrogenase, EC 1.1.1.22
   H2O + 2 Nicotinamide adenine dinucleotide + UDPglucose -> 3 H+ + 2 Nicotinamide adenine dinucleotide - reduced + UDP-D-glucuronate  (cytosol)
   Genes: WP_072868586.1

102. Glutamine-fructose-6-phosphate transaminase, EC 2.6.1.16
   D-Fructose 6-phosphate + L-Glutamine -> D-Glucosamine 6-phosphate + L-Glutamate  (cytosol)
   Genes: WP_072867827.1

103. Phosphoglucosamine mutase, EC 5.4.2.10
   D-Glucosamine 1-phosphate <-> D-Glucosamine 6-phosphate  (cytosol)
   Genes: WP_072867829.1 or WP_084062151.1

104. Glutamate racemase, EC 5.1.1.3
   D-Glutamate <-> L-Glutamate  (cytosol)
   Genes: WP_072870004.1

105. Murein D,D-carboxypeptidase (murein5p3p) (periplasm), EC 3.4.16.4
   H2O + Two linked disacharide pentapeptide and tripeptide murein units (uncrosslinked, middle of chain) -> D-Alanine + Two linked disacharide tetrapeptide and tripeptide murein units (uncrosslinked, middle of chain)  (extracellular space)
   Genes: WP_072869275.1

106. Undecaprenyl-diphosphatase
   H2O + Undecaprenyl diphosphate -> H+ + Phosphate + Undecaprenyl phosphate  (cytosol)
   Genes: WP_072867027.1

107. Undecaprenol-phosphate galactosephosphotransferase
   2 H+ + Undecaprenyl phosphate + UDPgalactose -> UMP + Undecaprenyl diphosphate galactose  (cytosol)

108. Rhamnosyl transferase
   DTDP-L-rhamnose + Undecaprenyl diphosphate galactose -> DTDP + H+ + Undecaprenyl diphosphate galactose-rhamnose  (cytosol)

109. Mannosyl transferase
   GDP-D-mannose + Undecaprenyl diphosphate galactose-rhamnose -> GDP + H+ + Undecaprenyl diphosphate galactose-rhamnose-mannose  (cytosol)

110. GDP-mannose phyrophosphatase, EC 3.6.1.21
   GDP-D-mannose + H2O -> GMP + 2 H+ + D-Mannose 1-phosphate  (cytosol)

111. Mannose-1-phosphate guanylyltransferase (GDP), EC 2.7.7.22
   GDP + H+ + D-Mannose 1-phosphate -> GDP-D-mannose + Phosphate  (cytosol)
   Genes: WP_072870493.1 or WP_084062155.1

Genes: WP_072867892.1, WP_072868053.1, WP_072866784.1, WP_072868051.1, WP_072868058.1, WP_072868721.1, WP_072868056.1, WP_072868443.1, WP_072870525.1, WP_072867437.1, WP_072868590.1, WP_072868179.1, WP_072869597.1, WP_072867827.1, WP_072870004.1, WP_072870493.1, WP_084062155.1, WP_072868288.1, WP_072869275.1, WP_072867378.1, WP_072867829.1, WP_084062151.1, WP_072867418.1, WP_072868184.1, WP_072870485.1, WP_072867314.1, WP_072871486.1, WP_072867323.1, WP_072867321.1, WP_072867537.1, WP_072867000.1, WP_072867318.1, WP_072867316.1, WP_072867319.1, WP_072867320.1, WP_072867027.1, WP_072868586.1, WP_072867315.1

Subsystem: Cell Envelope Biosynthesis